Lysine degradation in unclassified Blautia (metagenomic species pangenome msp_0901)
Subsystem of Gut microbiome atlas model msp_0901, a genome-scale metabolic model of unclassified Blautia (metagenomic species pangenome msp_0901). It holds 3 reactions.
The model file names no subsystems; reactions are grouped by the subsystem or pathway that their identifiers have in BiGG, VMH, KEGG or MetaCyc, so a group may be only a fragment of its pathway.

1. L-Lysine carboxy-lyase (rxn00322), EC 4.1.1.18
   L-Lysine + H+ → CO2 + Cadaverine  (cytosol)

2. 4-Trimethylammoniobutanal:NAD+ 1-oxidoreductase (rxn02350), EC 1.2.1.3, 1.2.1.47
   H2O + NAD + 4-Trimethylammoniobutanal → NADH + 2 H+ + gamma-butyrobetaine  (cytosol)

3. 5,10-Methylenetetrahydrofolate:glycine hydroxymethyltransferase (rxn02351), EC 2.1.2.1, 4.1.2.-
   Glycine + 4-Trimethylammoniobutanal ⇌ 3-Hydroxy-N6,N6,N6-trimethyl-L-lysine  (cytosol)